DUMP biosynthesis in Tindallia californiensis

Class: Pyrimidine metabolism. Proteins placed by automatic annotation (unreviewed entries).

Sub-pathway: dUMP from dCTP
Step 1 of 1: dCTP deaminase (dUMP-forming) (EC 3.5.4.30). Genes: dcd (SAMN05192546_102240, A0A1H3K610)
  dCTP + 2 H2O = dUMP + NH4(+) + diphosphate [RHEA:19205]
